Cyanoamino acid metabolism - Aciduliprofundum sp. MAR08-339
KEGG pathway acf00460
Organism: Aciduliprofundum sp. MAR08-339 (Prokaryotes > Archaea > Thermoplasmatota > Aciduliprofundum)
Derived from the reference map by orthology, which does not show that the pathway is active here.
Class: Metabolism > Metabolism of other amino acids

[Reactions]
- L-Asparagine => L-Aspartate. L-Asparagine + H2O <=> L-Aspartate + Ammonia (R00485, EC 3.5.1.1). Catalysed by L-asparaginase / beta-aspartyl-peptidase: AciM339_1132.
- Glycine <=> L-Serine. 5,10-Methylenetetrahydrofolate + Glycine + H2O <=> Tetrahydrofolate + L-Serine (R00945, EC 2.1.2.1). Catalysed by glycine hydroxymethyltransferase: AciM339_0400, AciM339_0989.
